One subsystem of EMBL GEMs Corynebacterium sphenisci DSM 44792, a genome-scale metabolic model of Corynebacterium sphenisci DSM 44792: 17 reactions and 24 genes.
The model file names no subsystems; reactions are grouped by the subsystem or pathway that their identifiers have in BiGG, VMH, KEGG or MetaCyc, so a group may be only a fragment of its pathway.

1. Hydrogenase (ubiquinone-8: 2 protons)
   2 H+ [cytosol] + H2 [cytosol] + Ubiquinone-8 [cytosol] → Ubiquinol-8 [cytosol] + 2 H+ [extracellular space]
   Genes: WP_075692944.1 and WP_075692946.1 and WP_075692947.1

2. Hydrogenase (ubiquinone-8: 2 protons) (periplasm)
   2 H+ [cytosol] + H2 [cytosol] + Ubiquinone-8 [cytosol] → Ubiquinol-8 [cytosol] + 2 H+ [periplasm]
   Genes: WP_075692944.1 and WP_075692946.1 and WP_075692947.1

3. L-Lactate dehydrogenase (ubiquinone), EC 1.1.2.3
   L-Lactate + Ubiquinone-8 → Pyruvate + Ubiquinol-8  (cytosol)
   Genes: WP_075691638.1 and WP_075691639.1 and WP_075691640.1

4. Pyruvate oxidase
   H2O + Pyruvate + Ubiquinone-8 → Acetate + CO2 + Ubiquinol-8  (cytosol)
   Genes: WP_084210370.1

5. NAD transhydrogenase, EC 1.6.1.3
   NAD+ + NADPH → NADH + NADP+  (cytosol)
   Genes: WP_075691524.1 and WP_075691525.1

6. Nitrate reductase (Ubiquinol-8)
   2 H+ [cytosol] + Nitrate [cytosol] + Ubiquinol-8 [cytosol] → H2O [cytosol] + Nitrite [cytosol] + Ubiquinone-8 [cytosol] + 2 H+ [extracellular space]
   Genes: WP_075692153.1 and WP_075692154.1 and WP_075692155.1 and WP_084210298.1

7. QRr
   H+ + NADPH + Ubiquinone → NADP+ + Ubiquinol  (cytosol)
   Genes: WP_075691005.1

8. NAD(P) transhydrogenase, EC 1.6.1.1
   NADH [cytosol] + NADP+ [cytosol] + 2 H+ [extracellular space] → 2 H+ [cytosol] + NAD+ [cytosol] + NADPH [cytosol]
   Genes: WP_075691524.1 and WP_075691525.1

9. NAD(P) transhydrogenase (periplasm), EC 1.6.1.1
   NADH [cytosol] + NADP+ [cytosol] + 2 H+ [periplasm] → 2 H+ [cytosol] + NAD+ [cytosol] + NADPH [cytosol]
   Genes: WP_075691524.1 and WP_075691525.1

10. Thioredoxin reductase (NADPH), EC 1.8.1.9
   H+ + NADPH + Oxidized thioredoxin → NADP+ + Reduced thioredoxin  (cytosol)
   Genes: WP_075693476.1 or WP_075693513.1

11. CYO1a
   2 H+ [cytosol] + 2 Ferricytochrome c [cytosol] + Ubiquinol [cytosol] → 2 H+ [extracellular space] + 2 Ferrocytochrome c C42H53FeN8O6S2 [cytosol] + Ubiquinone [cytosol]
   Genes: WP_075692277.1 and WP_075692279.1 and WP_084210309.1

12. CYO1b
   0.5 O2 + 2 Ferrocytochrome c C42H53FeN8O6S2 → H2O + 2 Ferricytochrome c  (cytosol)
   Genes: WP_075691421.1 and WP_075692273.1 and WP_075692283.1 and WP_075693835.1

13. Hydrogenase (menaquinone8: 2 protons) (periplasm)
   2 H+ [cytosol] + H2 [cytosol] + Menaquinone 8 [cytosol] → Menaquinol 8 [cytosol] + 2 H+ [periplasm]
   Genes: WP_075692944.1 and WP_075692946.1 and WP_075692947.1

14. Nitrate reductase (Menaquinol-8)
   2 H+ [cytosol] + Menaquinol 8 [cytosol] + Nitrate [cytosol] → H2O [cytosol] + Menaquinone 8 [cytosol] + Nitrite [cytosol] + 2 H+ [extracellular space]
   Genes: WP_075692153.1 and WP_075692154.1 and WP_075692155.1 and WP_084210298.1

15. L-Lactate dehydrogenase (menaquinone), EC 1.1.2.3
   L-Lactate + Menaquinone 8 → Menaquinol 8 + Pyruvate  (cytosol)
   Genes: WP_075691638.1 and WP_075691639.1 and WP_075691640.1

16. NADH dehydrogenase (menaquinone-8 & 0 protons)
   H+ + Menaquinone 8 + NADH → Menaquinol 8 + NAD+  (cytosol)
   Genes: WP_075691022.1

17. NADPH Quinone Reductase (Menaquinone-8)
   H+ + Menaquinone 8 + NADPH → Menaquinol 8 + NADP+  (cytosol)
   Genes: WP_075691022.1

Genes: WP_075692277.1, WP_075692279.1, WP_084210309.1, WP_075691421.1, WP_075692273.1, WP_075692283.1, WP_075693835.1, WP_075692944.1, WP_075692946.1, WP_075692947.1, WP_075691638.1, WP_075691639.1, WP_075691640.1, WP_075691022.1, WP_075691524.1, WP_075691525.1, WP_075692153.1, WP_075692154.1, WP_075692155.1, WP_084210298.1, WP_084210370.1, WP_075691005.1, WP_075693476.1, WP_075693513.1

Subsystem: Oxidative Phosphorylation